Organism: Devosia chinhatensis. Proteins placed by automatic annotation (unreviewed entries).

Sub-pathway: 1-deoxy-D-xylulose 5-phosphate from D-glyceraldehyde 3-phosphate and pyruvate
Step 1 of 1: 1-deoxy-D-xylulose-5-phosphate synthase (EC 2.2.1.7). Genes: dxs (VE26_12155, A0A0F5FHH6)
  D-glyceraldehyde 3-phosphate + pyruvate + H(+) = 1-deoxy-D-xylulose 5-phosphate + CO2 [RHEA:12605]

Pathway: 1-deoxy-D-xylulose 5-phosphate biosynthesis (metabolic intermediate biosynthesis) in Devosia chinhatensis.
